# Lipid metabolism > lipid degradation > fatty acid degradation > glyoxylate cycle > citrate synthase

Organism: Miscanthus sinensis
Source: MapMan bin assignment (PLAZA 5.0)

Genes assigned to this bin (2):
- Misin07G105700
- Misin08G099800

Identifier: 5.7.3.6.1
Parent bin: Lipid metabolism > lipid degradation > fatty acid degradation > glyoxylate cycle
